UDP-alpha-D-xylose biosynthesis in Streptomyces antnestii

Class: Nucleotide-sugar biosynthesis. Proteins placed by automatic annotation (unreviewed entries).

Other members. Genes: EOT10_35655 (A0A3S2V843), EOT10_23620 (A0A3S2YYH8)
